Phospholipid biosynthesis in Truepera radiovictrix DSM 17093

Genome GCF_000092425.1 (Deinococcota); 3 of 8 orthologous groups present.

- PlsC, 1-acyl-sn-glycerol-3-phosphate acyltransferase (COG0204; EC 2.3.1.51): TRAD_RS13740 (WP_013179216.1, 229 aa), TRAD_RS15760 (WP_185095163.1, 730 aa)
- CdsA, CDP-diglyceride synthetase (COG0575; EC 2.7.7.41): TRAD_RS13910 (WP_013179249.1, 291 aa)
- PgpB, Membrane-associated phospholipid phosphatase (COG0671; EC 3.1.3.27): TRAD_RS04510 (WP_013177406.1, 279 aa)
Not found in this genome: PlsB (COG2937), Cls (COG1502), Psd (COG0688), PgsA (COG0558), PgpA (COG1267)
